One subsystem of AGORA2 Bacillus rubiinfantis mt2, a genome-scale metabolic model of Bacillus rubiinfantis mt2, version 2.01: 7 reactions and 9 genes.

1. N-acetylglutamate synthase, EC 2.3.1.1
   Acetyl-CoA + L-glutamate → N-acetyl-L-glutamate(2-) + CoA + H+  (cytosol)
   Genes: BN1069_RS16340

2. Acetylornithine deacetylase, reversible, EC 3.5.1.14, 3.5.1.16
   N(2)-acetyl-L-ornithine + H2O ⇌ Acetate + Ornithine  (cytosol)
   Genes: BN1069_RS09860

3. ornithine carbamoyltransferase, EC 2.1.3.3
   Carbamoyl phosphate + Ornithine ⇌ L-citrulline + H+ + phosphate  (cytosol)
   Genes: BN1069_RS19370 or BN1069_RS02240 or BN1069_RS04835

4. N-acetyl-g-glutamyl-phosphate reductase, EC 1.2.1.38
   2-acetamido-5-oxopentanoate + NADP+ + phosphate ⇌ N-acetyl-L-gamma-glutamyl phosphate(3-) + H+ + NADPH  (cytosol)
   Genes: BN1069_RS16345

5. Arginase, EC 3.5.3.1
   L-arginine + H2O → Ornithine + Urea  (cytosol)
   Genes: BN1069_RS20405

6. L-Glutamate 5-Semialdehyde Dehydratase (Spontaneous)
   L-Glutamate 5-semialdehyde → 1-Pyrroline-5-carboxylate + H2O + H+  (cytosol)

7. Spermidine Synthase, EC 2.5.1.16
   S-Adenosylmethioninamine + Putrescine → 5-Methylthioadenosine + H+ + Spermidine  (cytosol)
   Genes: BN1069_RS04525 or BN1069_RS12595

Subsystem: Urea cycle